Fatty acid degradation - Luteolibacter ambystomatis
KEGG pathway lamb00071
Organism: Luteolibacter ambystomatis (Prokaryotes > Bacteria > Verrucomicrobiota > Luteolibacter)
Derived from the reference map by orthology, which does not show that the pathway is active here.
Class: Metabolism > Lipid metabolism

beta-Oxidation (module M00087, partly present):
1. Palmitoyl-CoA => trans-Hexadec-2-enoyl-CoA. Reaction R01279. No gene is listed for this step.
2. trans-Hexadec-2-enoyl-CoA <=> (S)-3-Hydroxyhexadecanoyl-CoA. (S)-3-Hydroxyhexadecanoyl-CoA <=> trans-Hexadec-2-enoyl-CoA + H2O (R04738, EC 4.2.1.17). Catalysed by 3-hydroxyacyl-CoA dehydrogenase / enoyl-CoA hydratase / 3-hydroxybutyryl-CoA epimerase: KBB96_12880.
3. (S)-3-Hydroxyhexadecanoyl-CoA <=> 3-Oxopalmitoyl-CoA. (S)-3-Hydroxyhexadecanoyl-CoA + NAD+ <=> 3-Oxopalmitoyl-CoA + NADH + H+ (R04737, EC 1.1.1.35). Catalysed by 3-hydroxyacyl-CoA dehydrogenase / enoyl-CoA hydratase / 3-hydroxybutyryl-CoA epimerase: KBB96_12880.
4. 3-Oxopalmitoyl-CoA <=> Tetradecanoyl-CoA + Acetyl-CoA. Tetradecanoyl-CoA + Acetyl-CoA <=> CoA + 3-Oxopalmitoyl-CoA (R03991, EC 2.3.1.16). Catalysed by acetyl-CoA acyltransferase: KBB96_12875.
5. Tetradecanoyl-CoA => trans-Tetradec-2-enoyl-CoA. Reaction R03990. No gene is listed for this step.
6. trans-Tetradec-2-enoyl-CoA <=> (S)-3-Hydroxytetradecanoyl-CoA. (S)-3-Hydroxytetradecanoyl-CoA <=> trans-Tetradec-2-enoyl-CoA + H2O (R04740, EC 4.2.1.17). Catalysed by 3-hydroxyacyl-CoA dehydrogenase / enoyl-CoA hydratase / 3-hydroxybutyryl-CoA epimerase: KBB96_12880.
7. (S)-3-Hydroxytetradecanoyl-CoA <=> 3-Oxotetradecanoyl-CoA. (S)-3-Hydroxytetradecanoyl-CoA + NAD+ <=> 3-Oxotetradecanoyl-CoA + NADH (R04739, EC 1.1.1.35). Catalysed by 3-hydroxyacyl-CoA dehydrogenase / enoyl-CoA hydratase / 3-hydroxybutyryl-CoA epimerase: KBB96_12880.
8. 3-Oxotetradecanoyl-CoA <=> Lauroyl-CoA + Acetyl-CoA. Lauroyl-CoA + Acetyl-CoA <=> CoA + 3-Oxotetradecanoyl-CoA (R03858, EC 2.3.1.16). Catalysed by acetyl-CoA acyltransferase: KBB96_12875.
9. Lauroyl-CoA => 2-trans-Dodecenoyl-CoA. Reaction R03857. No gene is listed for this step.
10. 2-trans-Dodecenoyl-CoA <=> (S)-3-Hydroxydodecanoyl-CoA. (S)-3-Hydroxydodecanoyl-CoA <=> 2-trans-Dodecenoyl-CoA + H2O (R04170, EC 4.2.1.17). Catalysed by 3-hydroxyacyl-CoA dehydrogenase / enoyl-CoA hydratase / 3-hydroxybutyryl-CoA epimerase: KBB96_12880.
11. (S)-3-Hydroxydodecanoyl-CoA <=> 3-Oxododecanoyl-CoA. (S)-3-Hydroxydodecanoyl-CoA + NAD+ <=> 3-Oxododecanoyl-CoA + NADH + H+ (R04741, EC 1.1.1.35). Catalysed by 3-hydroxyacyl-CoA dehydrogenase / enoyl-CoA hydratase / 3-hydroxybutyryl-CoA epimerase: KBB96_12880.
12. 3-Oxododecanoyl-CoA <=> Decanoyl-CoA + Acetyl-CoA. Decanoyl-CoA + Acetyl-CoA <=> CoA + 3-Oxododecanoyl-CoA (R04742, EC 2.3.1.16). Catalysed by acetyl-CoA acyltransferase: KBB96_12875.
13. Decanoyl-CoA => trans-Dec-2-enoyl-CoA. Reaction R04754. No gene is listed for this step.
14. trans-Dec-2-enoyl-CoA <=> (S)-Hydroxydecanoyl-CoA. (S)-Hydroxydecanoyl-CoA <=> trans-Dec-2-enoyl-CoA + H2O (R04744, EC 4.2.1.17). Catalysed by 3-hydroxyacyl-CoA dehydrogenase / enoyl-CoA hydratase / 3-hydroxybutyryl-CoA epimerase: KBB96_12880.
15. (S)-Hydroxydecanoyl-CoA <=> 3-Oxodecanoyl-CoA. Reaction R04743. No gene is listed for this step.
16. 3-Oxodecanoyl-CoA <=> Octanoyl-CoA + Acetyl-CoA. Octanoyl-CoA + Acetyl-CoA <=> CoA + 3-Oxodecanoyl-CoA (R03778, EC 2.3.1.16). Catalysed by acetyl-CoA acyltransferase: KBB96_12875.
17. Octanoyl-CoA => trans-Oct-2-enoyl-CoA. Reaction R03777. No gene is listed for this step.
18. trans-Oct-2-enoyl-CoA <=> (S)-3-Hydroxyoctanoyl-CoA. (S)-3-Hydroxyoctanoyl-CoA <=> trans-Oct-2-enoyl-CoA + H2O (R04746, EC 4.2.1.17). Catalysed by 3-hydroxyacyl-CoA dehydrogenase / enoyl-CoA hydratase / 3-hydroxybutyryl-CoA epimerase: KBB96_12880.
19. (S)-3-Hydroxyoctanoyl-CoA <=> 3-Oxooctanoyl-CoA. (S)-3-Hydroxyoctanoyl-CoA + NAD+ <=> 3-Oxooctanoyl-CoA + NADH + H+ (R04745, EC 1.1.1.35). Catalysed by 3-hydroxyacyl-CoA dehydrogenase / enoyl-CoA hydratase / 3-hydroxybutyryl-CoA epimerase: KBB96_12880.
20. 3-Oxooctanoyl-CoA <=> Hexanoyl-CoA + Acetyl-CoA. Hexanoyl-CoA + Acetyl-CoA <=> CoA + 3-Oxooctanoyl-CoA (R04747, EC 2.3.1.16). Catalysed by acetyl-CoA acyltransferase: KBB96_12875.
21. Hexanoyl-CoA => trans-Hex-2-enoyl-CoA. Reaction R04751. No gene is listed for this step.
22. trans-Hex-2-enoyl-CoA <=> (S)-Hydroxyhexanoyl-CoA. (S)-Hydroxyhexanoyl-CoA <=> trans-Hex-2-enoyl-CoA + H2O (R04749, EC 4.2.1.17). Catalysed by 3-hydroxyacyl-CoA dehydrogenase / enoyl-CoA hydratase / 3-hydroxybutyryl-CoA epimerase: KBB96_12880.
23. (S)-Hydroxyhexanoyl-CoA <=> 3-Oxohexanoyl-CoA. (S)-Hydroxyhexanoyl-CoA + NAD+ <=> 3-Oxohexanoyl-CoA + NADH + H+ (R04748, EC 1.1.1.35). Catalysed by 3-hydroxyacyl-CoA dehydrogenase / enoyl-CoA hydratase / 3-hydroxybutyryl-CoA epimerase: KBB96_12880.
24. 3-Oxohexanoyl-CoA <=> Butanoyl-CoA + Acetyl-CoA. Acetyl-CoA + Butanoyl-CoA <=> CoA + 3-Oxohexanoyl-CoA (R01177, EC 2.3.1.16). Catalysed by acetyl-CoA acyltransferase: KBB96_12875.
25. Butanoyl-CoA => Crotonoyl-CoA. Reaction R01175. No gene is listed for this step.
26. Crotonoyl-CoA <=> (S)-3-Hydroxybutanoyl-CoA. (S)-3-Hydroxybutanoyl-CoA <=> Crotonoyl-CoA + H2O (R03026, EC 4.2.1.17). Catalysed by 3-hydroxyacyl-CoA dehydrogenase / enoyl-CoA hydratase / 3-hydroxybutyryl-CoA epimerase: KBB96_12880.
27. (S)-3-Hydroxybutanoyl-CoA <=> Acetoacetyl-CoA. (S)-3-Hydroxybutanoyl-CoA + NAD+ <=> Acetoacetyl-CoA + NADH + H+ (R01975, EC 1.1.1.35). Catalysed by 3-hydroxyacyl-CoA dehydrogenase / enoyl-CoA hydratase / 3-hydroxybutyryl-CoA epimerase: KBB96_12880.
28. Acetoacetyl-CoA <=> Acetyl-CoA. 2 Acetyl-CoA <=> CoA + Acetoacetyl-CoA (R00238, EC 2.3.1.16). Catalysed by acetyl-CoA acyltransferase: KBB96_12875.

Further reactions:
* (S)-3-Hydroxybutanoyl-CoA <=> (R)-3-Hydroxybutanoyl-CoA (R03276, EC 5.1.2.3). Catalysed by 3-hydroxyacyl-CoA dehydrogenase / enoyl-CoA hydratase / 3-hydroxybutyryl-CoA epimerase: KBB96_12880.
* Acyl-carrier protein + Long-chain fatty acid <=> Long-chain acyl-[acyl-carrier protein]. ATP + Long-chain fatty acid + Acyl-carrier protein <=> AMP + Diphosphate + Long-chain acyl-[acyl-carrier protein] (R01406, EC 6.2.1.20). Catalysed by acyl-[acyl-carrier-protein]-phospholipid O-acyltransferase / long-chain-fatty-acid--[acyl-carrier-protein] ligase: KBB96_09130.
